Glycolysis / Gluconeogenesis in Mycobacterium parmense DSM 44553
Subsystem of EMBL GEMs Mycobacterium parmense DSM 44553, a genome-scale metabolic model of Mycobacterium parmense DSM 44553. It holds 23 reactions and 34 genes.
The model file names no subsystems; reactions are grouped by the subsystem or pathway that their identifiers have in BiGG, VMH, KEGG or MetaCyc, so a group may be only a fragment of its pathway.

- Ethanol + NADP+ <=> Acetaldehyde + H+ + NADPH in the cytosol. Alcohol dehydrogenase (ethanol, NADP) (EC 1.1.1.1, 1.1.1.184, 1.1.1.2), encoded by WP_085267774.1 or WP_085271162.1 or WP_085271189.1.
- D-Glycerate 2-phosphate <=> H2O + Phosphoenolpyruvate in the cytosol. Enolase (EC 4.2.1.11), encoded by WP_085269763.1.
- ADP + H+ + Phosphoenolpyruvate => ATP + Pyruvate in the cytosol. Pyruvate kinase (EC 2.7.1.40), encoded by WP_085268665.1 or WP_085269805.1 or WP_085270726.1.
- L-Lactate + NAD+ <=> H+ + NADH + Pyruvate in the cytosol. L-lactate dehydrogenase (EC 1.1.1.27), encoded by WP_085271931.1.
- CoA + NAD+ + Pyruvate => Acetyl-CoA + CO2 + NADH in the cytosol. Pyruvate dehydrogenase (EC 2.3.1.12), encoded by WP_085271320.1 and WP_085271394.1 and WP_085271771.1.
- ATP + H2O + Pyruvate => AMP + 2 H+ + Phosphoenolpyruvate + Phosphate in the cytosol. Phosphoenolpyruvate synthase (EC 2.7.9.2), encoded by WP_085267767.1 or WP_085268729.1.
- NAD+ + Dihydrolipolprotein => H+ + NADH + Lipoylprotein in the cytosol. Glycine-cleavage complex (EC 1.8.1.4), no gene assigned.
- ATP + D-Glucose => ADP + D-Glucose 6-phosphate + H+ in the cytosol. Hexokinase (D-glucose:ATP) (EC 2.7.1.2), encoded by WP_085271903.1.
- D-Glucose 6-phosphate <=> D-Fructose 6-phosphate in the cytosol. Glucose-6-phosphate isomerase (EC 5.3.1.9), encoded by WP_085269847.1.
- ATP + D-Fructose 6-phosphate => ADP + D-Fructose 1,6-bisphosphate + H+ in the cytosol. Phosphofructokinase (EC 2.7.1.11), encoded by WP_085267759.1 and WP_085268074.1.
- D-Fructose 1,6-bisphosphate <=> Dihydroxyacetone phosphate + Glyceraldehyde 3-phosphate in the cytosol. Fructose-bisphosphate aldolase (EC 4.1.2.13), encoded by WP_085268661.1 or WP_085271688.1.
- Dihydroxyacetone phosphate <=> Glyceraldehyde 3-phosphate in the cytosol. Triose-phosphate isomerase (EC 5.3.1.1), encoded by WP_085269650.1.
- Glyceraldehyde 3-phosphate + NAD+ + Phosphate <=> 3-Phospho-D-glyceroyl phosphate + H+ + NADH in the cytosol. Glyceraldehyde-3-phosphate dehydrogenase (EC 1.2.1.59), encoded by WP_085269652.1.
- 3-Phospho-D-glycerate + ATP <=> 3-Phospho-D-glyceroyl phosphate + ADP in the cytosol. Phosphoglycerate kinase (EC 2.7.2.3), encoded by WP_085269651.1.
- D-Fructose 1,6-bisphosphate + H2O => D-Fructose 6-phosphate + Phosphate in the cytosol. Fructose-bisphosphatase (EC 3.1.3.11), encoded by WP_085267827.1 or WP_085269393.1.
- GTP + Oxaloacetate => CO2 + GDP + Phosphoenolpyruvate in the cytosol. PEPCK re (EC 4.1.1.32), encoded by WP_085271402.1.
- D-Glycerate 2-phosphate <=> 3-Phospho-D-glycerate in the cytosol. Phosphoglycerate mutase (EC 5.4.2.12), encoded by WP_085269493.1 or WP_085271667.1 or WP_085271794.1.
- Glycogen => Branching glycogen in the cytosol. 1,4-alpha-glucan branching enzyme (glycogen -> bglycogen) (EC 2.4.1.18), encoded by WP_085268944.1.
- Branching glycogen + Phosphate => D-Glucose 1-phosphate in the cytosol. Glycogen phosphorylase (EC 2.4.1.1), encoded by WP_085268063.1.
- ATP + D-Glucose 1-phosphate + H+ => ADPglucose + Diphosphate in the cytosol. Glucose-1-phosphate adenylyltransferase (EC 2.7.7.27), encoded by WP_085269279.1.
- ADPglucose => ADP + Glycogen + H+ in the cytosol. Glycogen synthase (ADPGlc) (EC 2.4.1.21), encoded by WP_085269534.1.
- Glycogen + Phosphate => D-Glucose 1-phosphate in the cytosol. Glycogen phosphorylase, encoded by WP_085268063.1 or WP_085268942.1 or WP_085268944.1.
- Branching glycogen => Glycogen in the cytosol. Glycogen debranching enzyme (bglycogen -> glycogen) (EC 2.4.1.18), encoded by WP_085267775.1.